Cell division > cell cycle organisation > sister chromatid separation > spindle assembly checkpoint machinery > mitotic checkpoint kinase (MPS1)
Solanum lycopersicum, MapMan bin assignment (MapMan store resource 539)

Identifier: 13.2.5.5.6
Parent bin: Cell division > cell cycle organisation > sister chromatid separation > spindle assembly checkpoint machinery

Genes assigned to this bin (1):
- Solyc11g013240
